Organism: Musa acuminata
Source: MapMan bin assignment (PLAZA 5.0)

Genes assigned to this bin (7):
Ma05_g04740 Ma09_g13560 Ma08_g24600 Ma06_g03440 Ma09_g17570 Ma03_g05350 Ma03_g09970

MapMan bin: Phytohormone action > auxin > perception and signal transduction > signal mediator (ARF7/ARF19)
Identifier: 11.2.2.4
Parent bin: Phytohormone action > auxin > perception and signal transduction
